Pathway: Aminobenzoate degradation - Actinobacillus lignieresii
KEGG pathway alig00627
Organism: Actinobacillus lignieresii (Prokaryotes > Bacteria > other Gammaproteobacteria > Actinobacillus)
Derived from the reference map by orthology, which does not show that the pathway is active here.
Class: Metabolism > Xenobiotics biodegradation and metabolism

## Reactions
- Benzoyl phosphate => Benzoate. Benzoyl phosphate + H2O <=> Benzoate + Orthophosphate (R01421, EC 3.6.1.7). Catalysed by acylphosphatase: yccX (NCTC10568_00167).
- Phenol => 4-Hydroxybenzoate. 4-Hydroxybenzoate <=> Phenol + CO2 (R01238, EC 4.1.1.61). Catalysed by flavin prenyltransferase: ubiX (NCTC10568_00702).
